# O-Antigen nucleotide sugar biosynthesis - Salegentibacter sp. T436
KEGG pathway salt00541
Organism: Salegentibacter sp. T436 (Prokaryotes > Bacteria > Bacteroidota > Salegentibacter)
Projected from a reference pathway through KEGG orthologs, so not all of it need apply to this organism.
Only part of this genome's gene assignments is listed here.
Class: Metabolism > Glycan biosynthesis and metabolism

## UDP-ManNAc3NAcA biosynthesis, UDP-GlcNAc => UDP-ManNAc3NAcA (module M01035, complete in this genome)
(1) UDP-N-acetyl-alpha-D-glucosamine => UDP-N-acetyl-2-amino-2-deoxy-D-glucuronate. UDP-N-acetyl-alpha-D-glucosamine + 2 NAD+ + H2O <=> UDP-N-acetyl-2-amino-2-deoxy-D-glucuronate + 2 NADH + 2 H+ (R00421, EC 1.1.1.136). Catalysed by UDP-N-acetyl-D-glucosamine/UDP-N-acetyl-D-galactosamine dehydrogenase: AO058_10630.
(2) UDP-N-acetyl-2-amino-2-deoxy-D-glucuronate => UDP-2-acetamido-2-deoxy-alpha-D-ribo-hex-3-uluronate. UDP-N-acetyl-2-amino-2-deoxy-D-glucuronate + NAD+ <=> UDP-2-acetamido-2-deoxy-alpha-D-ribo-hex-3-uluronate + NADH + H+ (R10140, EC 1.1.1.335). Catalysed by UDP-N-acetyl-2-amino-2-deoxyglucuronate dehydrogenase: AO058_00385.
(3) UDP-2-acetamido-2-deoxy-alpha-D-ribo-hex-3-uluronate => UDP-2-acetamido-3-amino-2,3-dideoxy-alpha-D-glucuronate. UDP-2-acetamido-2-deoxy-alpha-D-ribo-hex-3-uluronate + L-Glutamate <=> UDP-2-acetamido-3-amino-2,3-dideoxy-alpha-D-glucuronate + 2-Oxoglutarate (R10141, EC 2.6.1.98). Catalysed by UDP-2-acetamido-2-deoxy-ribo-hexuluronate aminotransferase: AO058_00390, AO058_01140.
(4) UDP-2-acetamido-3-amino-2,3-dideoxy-alpha-D-glucuronate => UDP-2,3-diacetamido-2,3-dideoxy-alpha-D-glucuronate. Acetyl-CoA + UDP-2-acetamido-3-amino-2,3-dideoxy-alpha-D-glucuronate <=> CoA + UDP-2,3-diacetamido-2,3-dideoxy-alpha-D-glucuronate (R10100, EC 2.3.1.201). Catalysed by UDP-2-acetamido-3-amino-2,3-dideoxy-glucuronate N-acetyltransferase: AO058_00395.
(5) UDP-2,3-diacetamido-2,3-dideoxy-alpha-D-glucuronate <=> UDP-2,3-diacetamido-2,3-dideoxy-alpha-D-mannuronate (R09600, EC 5.1.3.23). Catalysed by UDP-GlcNAc3NAcA epimerase: AO058_00370.

## CMP-KDO biosynthesis, ribulose-5P => CMP-KDO (module M00063, complete in this genome)
(1) D-Ribulose 5-phosphate <=> D-Arabinose 5-phosphate. D-Arabinose 5-phosphate <=> D-Ribulose 5-phosphate (R01530, EC 5.3.1.13). Catalysed by arabinose-5-phosphate isomerase: AO058_08030.
(2) D-Arabinose 5-phosphate => 3-Deoxy-D-manno-octulosonate 8-phosphate. 3-Deoxy-D-manno-octulosonate 8-phosphate + Orthophosphate <=> Phosphoenolpyruvate + D-Arabinose 5-phosphate + H2O (R03254, EC 2.5.1.55). Catalysed by 2-dehydro-3-deoxyphosphooctonate aldolase (KDO 8-P synthase): AO058_16975.
(3) 3-Deoxy-D-manno-octulosonate 8-phosphate => 3-Deoxy-D-manno-octulosonate. 3-Deoxy-D-manno-octulosonate 8-phosphate + H2O <=> 3-Deoxy-D-manno-octulosonate + Orthophosphate (R03350, EC 3.1.3.45). Catalysed by 3-deoxy-D-manno-octulosonate 8-phosphate phosphatase (KDO 8-P phosphatase): AO058_11655.
(4) 3-Deoxy-D-manno-octulosonate => CMP-3-deoxy-D-manno-octulosonate. CTP + 3-Deoxy-D-manno-octulosonate <=> Diphosphate + CMP-3-deoxy-D-manno-octulosonate (R03351, EC 2.7.7.38). Catalysed by 3-deoxy-manno-octulosonate cytidylyltransferase (CMP-KDO synthetase): AO058_14280.

## dTDP-L-Rha biosynthesis, Glc-1P => dTDP-L-Rha (module M00793, complete in this genome)
(1) D-Glucose 1-phosphate => dTDP-glucose. dTTP + D-Glucose 1-phosphate <=> Diphosphate + dTDP-glucose (R02328, EC 2.7.7.24). Catalysed by glucose-1-phosphate thymidylyltransferase: AO058_04705, AO058_10590, AO058_10650.
(2) dTDP-glucose => dTDP-4-oxo-6-deoxy-D-glucose. dTDP-glucose <=> dTDP-4-oxo-6-deoxy-D-glucose + H2O (R06513, EC 4.2.1.46). Catalysed by dTDP-glucose 4,6-dehydratase: AO058_04005, AO058_10585, AO058_10645.
(3) dTDP-4-oxo-6-deoxy-D-glucose <=> dTDP-4-dehydro-beta-L-rhamnose (R06514, EC 5.1.3.13). Catalysed by dTDP-4-dehydrorhamnose 3,5-epimerase: AO058_04015.
(4) dTDP-4-dehydro-beta-L-rhamnose => dTDP-L-rhamnose. dTDP-L-rhamnose + NADP+ <=> dTDP-4-dehydro-beta-L-rhamnose + NADPH + H+ (R02777, EC 1.1.1.133). Catalysed by dTDP-4-dehydrorhamnose reductase: AO058_00340, AO058_04010.

## UDP-GalNAcA biosynthesis, UDP-GlcNAc => UDP-GalNAcA (module M01036, complete in this genome)
(1) UDP-N-acetyl-alpha-D-glucosamine => UDP-N-acetyl-2-amino-2-deoxy-D-glucuronate. Reaction R00421 (AO058_10630), as in step 1 of module M01035.
(2) UDP-N-acetyl-2-amino-2-deoxy-D-glucuronate <=> UDP-N-acetyl-D-galactosaminuronic acid (R08706, EC 5.1.3.45). Catalysed by UDP-N-acetylglucosamine/UDP-N-acetyl-alpha-D-glucosaminouronate 4-epimerase: AO058_10615.
(3) From the substrate of step 1: UDP-N-acetyl-alpha-D-glucosamine <=> UDP-N-acetyl-D-galactosamine (R00418, EC 5.1.3.7). Catalysed by UDP-N-acetylglucosamine/UDP-N-acetyl-alpha-D-glucosaminouronate 4-epimerase: AO058_10615.
(4) UDP-N-acetyl-D-galactosamine => UDP-N-acetyl-D-galactosaminuronic acid. UDP-N-acetyl-D-galactosamine + 2 NAD+ + H2O <=> UDP-N-acetyl-D-galactosaminuronic acid + 2 NADH + 2 H+ (R06894, EC 1.1.1.-). Catalysed by UDP-N-acetyl-D-glucosamine/UDP-N-acetyl-D-galactosamine dehydrogenase: AO058_10630.

## UDP-L-FucNAc biosynthesis, UDP-GlcNAc => UDP-L-FucNAc (module M00923, partly present)
(1) UDP-N-acetyl-alpha-D-glucosamine => UDP-2-acetamido-2,6-dideoxy-beta-L-arabino-hexos-4-ulose. UDP-N-acetyl-alpha-D-glucosamine <=> UDP-2-acetamido-2,6-dideoxy-beta-L-arabino-hexos-4-ulose + H2O (R09697, EC 4.2.1.115). Catalysed by UDP-N-acetylglucosamine 4,6-dehydratase: AO058_00350.
(2) UDP-2-acetamido-2,6-dideoxy-beta-L-arabino-hexos-4-ulose => UDP-2-acetamido-2,6-dideoxy-beta-L-lyxo-4-hexulose. Reaction R12553.
(3) UDP-2-acetamido-2,6-dideoxy-beta-L-lyxo-4-hexulose => UDP-2-acetamido-2,6-dideoxy-beta-L-talose. Reaction R12552.
(4) UDP-2-acetamido-2,6-dideoxy-beta-L-talose <=> UDP-N-acetyl-beta-L-fucosamine (R10676, EC 5.1.3.28). Catalysed by UDP-N-acetyl-L-fucosamine synthase: AO058_00345.

## CMP-Leg5Ac7Ac biosynthesis, UDP-BacNAc4NAc => CMP-Leg5Ac7Ac (module M01011, partly present)
(1) UDP-N,N'-diacetylbacillosamine => 2,4-Diacetamido-2,4,6-trideoxy-D-mannopyranose. Reaction R10187.
(2) 2,4-Diacetamido-2,4,6-trideoxy-D-mannopyranose => N,N'-Diacetyllegionaminate. 2,4-Diacetamido-2,4,6-trideoxy-D-mannopyranose + Phosphoenolpyruvate + H2O <=> N,N'-Diacetyllegionaminate + Orthophosphate (R10304, EC 2.5.1.101). Catalysed by N,N'-diacetyllegionaminate synthase: AO058_07925.
(3) N,N'-Diacetyllegionaminate => CMP-N,N'-diacetyllegionaminate. CTP + N,N'-Diacetyllegionaminate <=> CMP-N,N'-diacetyllegionaminate + Diphosphate (R10182, EC 2.7.7.82). Catalysed by CMP-N,N'-diacetyllegionaminic acid synthase: AO058_07935.

## Further reactions
  UDP-glucose => UDP-glucuronate. UDP-glucose + H2O + 2 NAD+ <=> UDP-glucuronate + 2 NADH + 2 H+ (R00286, EC 1.1.1.22). Catalysed by UDPglucose 6-dehydrogenase: AO058_10635.
  dTDP-4-oxo-6-deoxy-D-glucose => dTDP-4-amino-4,6-dideoxy-D-galactose. dTDP-4-amino-4,6-dideoxy-D-galactose + 2-Oxoglutarate <=> dTDP-4-oxo-6-deoxy-D-glucose + L-Glutamate (R04438, EC 2.6.1.59). Catalysed by dTDP-4-amino-4,6-dideoxygalactose transaminase: AO058_10625.
  UDP-N-acetyl-alpha-D-glucosamine <=> UDP-N-acetyl-D-mannosamine (R00420, EC 5.1.3.14). Catalysed by UDP-N-acetylglucosamine 2-epimerase (non-hydrolysing): AO058_07910.
  D-Mannose 1-phosphate <=> GDP-mannose. GTP + D-Mannose 1-phosphate <=> Diphosphate + GDP-mannose (R00885, EC 2.7.7.13). Catalysed by mannose-1-phosphate guanylyltransferase: AO058_01970.
  N-Acetylneuraminate => N-Acetyl-D-mannosamine. N-Acetylneuraminate <=> N-Acetyl-D-mannosamine + Pyruvate (R01811, EC 4.1.3.3). Catalysed by N-acetylneuraminate lyase: AO058_09925.

## Modules complete in this genome
  CMP-KDO biosynthesis, ribulose-5P => CMP-KDO (M00063)
  dTDP-L-Rha biosynthesis, Glc-1P => dTDP-L-Rha (M00793)
  UDP-GalNAcA biosynthesis, UDP-GlcNAc => UDP-GalNAcA (M01036)
  UDP-ManNAc3NAcA biosynthesis, UDP-GlcNAc => UDP-ManNAc3NAcA (M01035)
